GMP biosynthesis in Sedimentisphaera cyanobacteriorum

Class: Purine metabolism. Proteins placed by automatic annotation (unreviewed entries).

Sub-pathway: GMP from XMP (L-Gln route)
Step 1 of 1: GMP synthase (glutamine-hydrolyzing) (EC 6.3.5.2). Genes: guaA (L21SP3_01393, A0A1Q2HQ53)
  XMP + L-glutamine + ATP + H2O = GMP + L-glutamate + AMP + diphosphate + 2 H(+) [RHEA:11680]
